Organism: Magnolia biondii
Source: MapMan bin assignment (PLAZA 5.0)

Genes assigned to this bin (1):
- MBI15_g33455_MAGBIO

MapMan bin: Cell wall organisation > cell wall proteins > hydroxyproline-rich glycoprotein activities > extensin activities > extensin glycosylation > extensin beta-1,3-arabinofuranosyltransferase (XEG113)
Identifier: 21.4.1.3.3.3
Parent bin: Cell wall organisation > cell wall proteins > hydroxyproline-rich glycoprotein activities > extensin activities > extensin glycosylation
